Organism: Fusarium graminearum PH-1. Proteins placed by automatic annotation (unreviewed entries).

Sub-pathway: acetoacetate and fumarate from L-phenylalanine
Step 6 of 6: fumarylacetoacetase (EC 3.7.1.2). Genes: FGRAMPH1_01T11459 (I1RGI4), FGRAMPH1_01T16767 (I1RLZ6), FGRAMPH1_01T22305 (I1RQU9)
  4-fumarylacetoacetate + H2O = acetoacetate + fumarate + H(+) [RHEA:10244]

Not placed at a step:
Other members. Genes: FGRAMPH1_01T05639 (I1RF80), FGRAMPH1_01T19265 (I1RPM6), FGRAMPH1_01T09751 (I1RVR7), FGRAMPH1_01T22307 (A0A098DNM6)

Pathway: L-phenylalanine degradation (amino-acid degradation) in Fusarium graminearum PH-1.
